A KEGG organism pathway
Organism: Trifolium pratense (red clover) (Eukaryotes > Plants > Eudicots > Pea family)
Derived from the reference map by orthology, which does not show that the pathway is active here.

Reactions
  Cinnamoyl-CoA => p-Coumaroyl-CoA. Cinnamoyl-CoA + [Reduced NADPH---hemoprotein reductase] + Oxygen <=> p-Coumaroyl-CoA + [Oxidized NADPH---hemoprotein reductase] + H2O (R08815, EC 1.14.14.91). Catalysed by trans-cinnamate 4-monooxygenase: 123887997, 123900153, 123920662, 123920941.
  p-Coumaroyl-CoA => 4-Coumaroylshikimate. p-Coumaroyl-CoA + Shikimate <=> CoA + 4-Coumaroylshikimate (R02416, EC 2.3.1.133). Catalysed by shikimate O-hydroxycinnamoyltransferase: 123887841, 123890101, 123890106, 123891715, 123902751, 123908679, 123908681, 123912696, 123912697, 123917186, 123920029.
  4-Coumaroylshikimate => 5-O-Caffeoylshikimic acid. 4-Coumaroylshikimate + [Reduced NADPH---hemoprotein reductase] + Oxygen <=> 5-O-Caffeoylshikimic acid + [Oxidized NADPH---hemoprotein reductase] + H2O (R06582, EC 1.14.14.96). Catalysed by 5-O-(4-coumaroyl)-D-quinate 3'-monooxygenase: 123888242.
  5-O-Caffeoylshikimic acid => Caffeoyl-CoA. 5-O-Caffeoylshikimic acid + CoA <=> Caffeoyl-CoA + Shikimate (R07433, EC 2.3.1.133). Catalysed by shikimate O-hydroxycinnamoyltransferase: 123887841, 123890101, 123890106, 123891715, 123902751, 123908679, 123908681, 123912696, 123912697, 123917186, 123920029.
  Caffeoyl-CoA => Feruloyl-CoA. S-Adenosyl-L-methionine + Caffeoyl-CoA <=> S-Adenosyl-L-homocysteine + Feruloyl-CoA (R01942, EC 2.1.1.104). Catalysed by caffeoyl-CoA O-methyltransferase: 123884003, 123885833, 123907255, 123915556, 123918444, 123920948, 123920949, 123920950, 123921195, 123921196, 123924307.
  p-Coumaroyl-CoA => p-Coumaroyl quinic acid. p-Coumaroyl-CoA + Quinate <=> CoA + p-Coumaroyl quinic acid (R07432, EC 2.3.1.133). Catalysed by shikimate O-hydroxycinnamoyltransferase: 123887841, 123890101, 123890106, 123891715, 123902751, 123908679, 123908681, 123912696, 123912697, 123917186, 123920029.
  p-Coumaroyl quinic acid => Chlorogenate. p-Coumaroyl quinic acid + [Reduced NADPH---hemoprotein reductase] + Oxygen <=> Chlorogenate + [Oxidized NADPH---hemoprotein reductase] + H2O (R04342, EC 1.14.14.96). Catalysed by 5-O-(4-coumaroyl)-D-quinate 3'-monooxygenase: 123888242.
  Chlorogenate => Caffeoyl-CoA. Caffeoyl-CoA + Quinate <=> CoA + Chlorogenate (R01945, EC 2.3.1.133). Catalysed by shikimate O-hydroxycinnamoyltransferase: 123887841, 123890101, 123890106, 123891715, 123902751, 123908679, 123908681, 123912696, 123912697, 123917186, 123920029.

Name of this pathway: Stilbenoid, diarylheptanoid and gingerol biosynthesis - Trifolium pratense (red clover)
KEGG pathway tpra00945
Class: Metabolism > Biosynthesis of other secondary metabolites

Stilbenoids are a group of phenolic compounds, biosynthetically interrelated through their common origin from a C6-C2-C6 intermediate, such as resveratol found in grapes. Stilbenoids can also exist as glycosides (e.g., piceid). Combretastatins are potentially useful stilbenoid natural products with known antitumor activity. Diarylheptanoid is a compound group having phenyl rings at 1,7 positions of n-heptane (C6-C7-C6), such as curcumin found in the ginger family. [6]-Gingerol is a major active component of ginger and has diverse pharmacologic effects.
